Glycerol degradation via glycerol kinase pathway in Rhodoferax lacus

Class: Polyol metabolism. Proteins placed by automatic annotation (unreviewed entries).

Sub-pathway: sn-glycerol 3-phosphate from glycerol
Step 1 of 1: glycerol kinase (EC 2.7.1.30). Genes: glpK (DIC66_13625, A0A3E1RAF6)
  glycerol + ATP = sn-glycerol 3-phosphate + ADP + H(+) [RHEA:21644]
